A KEGG organism pathway
Organism: Acinetobacter zhairuonensis (Prokaryotes > Bacteria > other Gammaproteobacteria > Acinetobacter)
Derived from the reference map by orthology, which does not show that the pathway is active here.
Only part of this genome's gene assignments is listed here.

Genes
- glyA (ACJQW4_16630): glycine hydroxymethyltransferase [K00600; EC 2.1.2.1]

This pathway is Folate transport and metabolism - Acinetobacter zhairuonensis.
KEGG pathway azu04981
Class: Organismal Systems > Digestive system
